Agmatine biosynthesis in Dokdonella fugitiva

Class: Amine and polyamine biosynthesis. Proteins placed by automatic annotation (unreviewed entries).

Sub-pathway: agmatine from L-arginine
Step 1 of 1: arginine decarboxylase (EC 4.1.1.19). Genes: speA (EV148_101489, A0A4V2S362), speA (FHW12_001942, A0A839F2J6)
  L-arginine + H(+) = agmatine + CO2 [RHEA:17641]
